Organism: Rattus norvegicus (translated from human by orthology)

Regulation collected from pathway and interaction resources:
1. Met inhibits [this gene product] [BioGRID, CellCall, Cui2007, DIP, HINT, HPRD, IntAct, Lit-BM-17, PhosphoPoint, SPIKE, Wang; PMID 1655405, 16537482, 17804794, 20624990, 15161915, 15167892, 17981115, 23882082, 24859116, 34210960, 8380735, 18495663, 1846706, 22897854, 19433454, 14685170, 17145710]
2. F11 activates [this gene product] [HPRD, SIGNOR; PMID 10962009, 12372819]
3. Klkb1 activates [this gene product] [HPRD, SIGNOR; PMID 10962009, 12372819]
4. Hpn activates [this gene product] [HPRD, Wang; PMID 15792801]
5. Plau activates [this gene product] [HPRD, Wang; PMID 1334458]
6. Sdc1 (Syndecan-1) activates [this gene product] [HPRD, Wang; PMID 11830493]
7. Tp53 (Cellular tumor antigen p53) activates [this gene product] [SPIKE, Wang; PMID 18431400]
8. Signalling regulators without a cited paper, each activates [this gene product]: A0A096MKC2, A0A0G2K863, A0A8I6A0U3, A0A8I6GK94, A6JX77, Angpt1, Ezr, Il6, Osm, Plaur, Ptgs2, Slpi, Slpi-ps1, Vil1 [Wang]; A0A8I6GI01, Egfr, Ivns1abp, Jun, Nfkb1, Shc2 [KEGG]; Gab1, Grb2 [KEGG, Wang]
9. Signalling regulators without a cited paper, each inhibits [this gene product]: A0A8I6A2T9, A0A8I6GJM9, Cbl, Cdh1, Ctnna1, Ctnnb1, Ctnnd1, Ifng, Il4, Krt5, Mapk1, Mapk3, Plcg1, Prkca, Prkcb, Prkce, Prkcz, Pten, Ptpn1, Ptpn13, Ptpn2, Src, Tgfb1 [Wang]
10. Sp1 (Transcription factor Sp1) induces transcription of [this gene product] [ExTRI, NTNU.Curated, SIGNOR, TRRUST, DoRothEA confidence D; PMID 12482909, 17967179, 9223667, 37973952]
11. Tp53 (Cellular tumor antigen p53) induces transcription of [this gene product] [DoRothEA-reviews, ExTRI, GEREDB, PAZAR, DoRothEA confidence A; PMID 17216187, 9023107, 18431400]
12. Cebpb (CCAAT/enhancer-binding protein beta) induces transcription of [this gene product] [ExTRI, KEGG; PMID 9212164, 9315634]
13. Jun (Transcription factor Jun) induces transcription of [this gene product] [KEGG, NTNU.Curated; PMID 10713700]
14. Nfia represses transcription of [this gene product] [NTNU.Curated, TFactS; PMID 10851080]
15. Nfic induces transcription of [this gene product] [HOCOMOCO, TRRUST, DoRothEA confidence C; PMID 10860846]
16. Smad2 (SMAD family member 2) represses transcription of [this gene product] [ExTRI, NTNU.Curated; PMID 20852387]
17. Smad3 (SMAD family member 3) induces transcription of [this gene product] [ExTRI, NTNU.Curated; PMID 20852387]
18. Smad4 (SMAD family member 4) induces transcription of [this gene product] [ExTRI, NTNU.Curated; PMID 20852387]
19. Sp3 induces transcription of [this gene product] [ExTRI, SIGNOR, TRRUST, DoRothEA confidence D; PMID 9223667]
20. Tfap2a represses transcription of [this gene product] [ExTRI, HOCOMOCO, TRRUST, DoRothEA confidence A; PMID 10860846]
21. Tmprss2 induces transcription of [this gene product] [SIGNOR; PMID 25122198]
22. Twist1 induces transcription of [this gene product] [SIGNOR; PMID 20646316]
23. Transcription factors without a cited paper, each regulates transcription of [this gene product]: Fos [KEGG, PAZAR, DoRothEA confidence D]
24. Cleavage at Arg425 by Klkb1 [SIGNOR; PMID 12372819]; F11 [SIGNOR; PMID 12372819]
25. Cleavage at Arg495 by Klkb1 [SIGNOR; PMID 12372819]; F11 [SIGNOR; PMID 12372819]
26. Binding partners, no direction known: [this gene product] [DIP, HINT, HPRD, IntAct, Lit-BM-17; PMID 17804794, 20624990, 11597998, 12051906, 30090230, 34210960, 35905995, 9817840, 9886295, 22897854]; Irf5 [KEGG]; Nfkb1 [KEGG]

Target: Hgf
Identifier: P17945
Protein name: Hepatocyte growth factor